DUMP biosynthesis in Prevotella koreensis

Class: Pyrimidine metabolism. Proteins placed by automatic annotation (unreviewed entries).

Sub-pathway: dUMP from dCTP (dUTP route)
Step 2 of 2: dUTP diphosphatase (EC 3.6.1.23). Genes: dut (EHV08_08280, A0A3S0PB75)
  dUTP + H2O = dUMP + diphosphate + H(+) [RHEA:10248]
